# Cell wall organisation > pectin > modification and degradation > pectin-dependent cell adhesion > regulatory protein (ELMO)

Organism: Solanum lycopersicum
Source: MapMan bin assignment (MapMan store resource 539)

Genes assigned to this bin (4):
- LOC101257216 (uncharacterized LOC101257216)
- LOC101258969 (uncharacterized LOC101258969)
- LOC101260358 (uncharacterized LOC101260358)
- Solyc02g080960

Identifier: 21.3.5.5.5
Parent bin: Cell wall organisation > pectin > modification and degradation > pectin-dependent cell adhesion
